Glycerol degradation via glycerol kinase pathway in Vibrio gazogenes DSM 21264 = NBRC 103151

Class: Polyol metabolism. Proteins placed by automatic annotation (unreviewed entries).

Sub-pathway: sn-glycerol 3-phosphate from glycerol
Step 1 of 1: glycerol kinase (EC 2.7.1.30). Genes: glpK (SAMN02745781_03919, A0A1M5GWE6)
  glycerol + ATP = sn-glycerol 3-phosphate + ADP + H(+) [RHEA:21644]

Sub-pathway: glycerone phosphate from sn-glycerol 3-phosphate (anaerobic route)
Step 1 of 1: glycerol-3-phosphate dehydrogenase (EC 1.1.5.3). Genes: glpB (SAMN02745781_03922, A0A1M5GWM1), SAMN02745781_03921 (A0A1M5GWS6)
  a quinone + sn-glycerol 3-phosphate = dihydroxyacetone phosphate + a quinol [RHEA:18977]
